Organism: Setaria viridis
Source: PlantRegMap
Method: promoter scan with the factor's binding motif, no further support

Genes with the motif in their promoter (689):
Sevir.1G003100, Sevir.1G011700, Sevir.1G023300, Sevir.1G028900, Sevir.1G029000, Sevir.1G050200, Sevir.1G052200, Sevir.1G058500, Sevir.1G064900, Sevir.1G067300, Sevir.1G069300, Sevir.1G080100, Sevir.1G090200, Sevir.1G090400, Sevir.1G090500, Sevir.1G090600, Sevir.1G091300, Sevir.1G093100, Sevir.1G093300, Sevir.1G096400, Sevir.1G097300, Sevir.1G099700, Sevir.1G101100, Sevir.1G101700, Sevir.1G106700,
Sevir.1G118700, Sevir.1G127100, Sevir.1G130500, Sevir.1G132000, Sevir.1G135700, Sevir.1G138000, Sevir.1G138300, Sevir.1G140300, Sevir.1G151600, Sevir.1G153100, Sevir.1G156600, Sevir.1G156700, Sevir.1G157400, Sevir.1G167100, Sevir.1G180000, Sevir.1G185300, Sevir.1G188700, Sevir.1G188800, Sevir.1G191600, Sevir.1G207700, Sevir.1G213200, Sevir.1G221800, Sevir.1G224000, Sevir.1G228900, Sevir.1G238500,
Sevir.1G246300, Sevir.1G252500, Sevir.1G266900, Sevir.1G269200, Sevir.1G271100, Sevir.1G271900, Sevir.1G273500, Sevir.1G273700, Sevir.1G280300, Sevir.1G280800, Sevir.1G282400, Sevir.1G285200, Sevir.1G293700, Sevir.1G304300, Sevir.1G317500, Sevir.1G321800, Sevir.1G325300, Sevir.1G328300, Sevir.1G333000, Sevir.1G333200, Sevir.1G334200, Sevir.1G342200, Sevir.1G342300, Sevir.1G343700, Sevir.1G346400,
Sevir.1G361400, Sevir.1G368200, Sevir.1G373900, Sevir.2G002200, Sevir.2G004800, Sevir.2G031100, Sevir.2G034200, Sevir.2G034700, Sevir.2G035000, Sevir.2G036700, Sevir.2G040700, Sevir.2G047800, Sevir.2G049300, Sevir.2G057300, Sevir.2G058800, Sevir.2G060200, Sevir.2G063900, Sevir.2G064300, Sevir.2G079200, Sevir.2G084500, Sevir.2G087100, Sevir.2G093200, Sevir.2G094400, Sevir.2G100200, Sevir.2G100500,
Sevir.2G102100, Sevir.2G103100, Sevir.2G113500, Sevir.2G114900, Sevir.2G115000, Sevir.2G119300, Sevir.2G121300, Sevir.2G126200, Sevir.2G130100, Sevir.2G136600, Sevir.2G137900, Sevir.2G155700, Sevir.2G158000, Sevir.2G164100, Sevir.2G168600, Sevir.2G172500, Sevir.2G181300, Sevir.2G181400, Sevir.2G182400, Sevir.2G182700, Sevir.2G188200, Sevir.2G199700, Sevir.2G205100, Sevir.2G207300, Sevir.2G212900,
Sevir.2G214500, Sevir.2G225200, Sevir.2G226200, Sevir.2G248300, Sevir.2G259500, Sevir.2G260700, Sevir.2G260800, Sevir.2G262400, Sevir.2G263400, Sevir.2G268700, Sevir.2G275000, Sevir.2G275300, Sevir.2G281900, Sevir.2G294200, Sevir.2G294900, Sevir.2G297900, Sevir.2G300500, Sevir.2G302500, Sevir.2G304400, Sevir.2G309000, Sevir.2G309200, Sevir.2G318200, Sevir.2G320900, Sevir.2G321900, Sevir.2G326300,
Sevir.2G326500, Sevir.2G359400, Sevir.2G361100, Sevir.2G368900, Sevir.2G379900, Sevir.2G389500, Sevir.2G401100, Sevir.2G406200, Sevir.2G406900, Sevir.2G411100, Sevir.2G416000, Sevir.2G418600, Sevir.2G429900, Sevir.2G445100, Sevir.2G448600, Sevir.2G453500, Sevir.2G454100, Sevir.2G454600, Sevir.2G456400, Sevir.3G000300, Sevir.3G003700, Sevir.3G006900, Sevir.3G019200, Sevir.3G019500, Sevir.3G023100,
Sevir.3G027700, Sevir.3G034100, Sevir.3G034900, Sevir.3G035900, Sevir.3G037500, Sevir.3G040100, Sevir.3G053200, Sevir.3G055100, Sevir.3G064100, Sevir.3G072100, Sevir.3G080600, Sevir.3G082900, Sevir.3G091600, Sevir.3G094800, Sevir.3G098800, Sevir.3G100700, Sevir.3G104900, Sevir.3G110800, Sevir.3G118300, Sevir.3G121400, Sevir.3G122000, Sevir.3G125800, Sevir.3G131300, Sevir.3G143700, Sevir.3G157900,
Sevir.3G160300, Sevir.3G163400, Sevir.3G167800, Sevir.3G169500, Sevir.3G176500, Sevir.3G176800, Sevir.3G177200, Sevir.3G182900, Sevir.3G188600, Sevir.3G189600, Sevir.3G193400, Sevir.3G207500, Sevir.3G212900, Sevir.3G214700, Sevir.3G218300, Sevir.3G225000, Sevir.3G226200, Sevir.3G229500, Sevir.3G236100, Sevir.3G242000, Sevir.3G249600, Sevir.3G253000, Sevir.3G253400, Sevir.3G253500, Sevir.3G255000,
Sevir.3G255500, Sevir.3G257300, Sevir.3G269000, Sevir.3G276300, Sevir.3G278600, Sevir.3G279400, Sevir.3G286500, Sevir.3G294500, Sevir.3G304300, Sevir.3G306900, Sevir.3G309700, Sevir.3G310000, Sevir.3G315800, Sevir.3G320600, Sevir.3G323500, Sevir.3G326000, Sevir.3G335500, Sevir.3G336200, Sevir.3G336300, Sevir.3G336400, Sevir.3G338400, Sevir.3G341000, Sevir.3G355500, Sevir.3G357700, Sevir.3G359300,
Sevir.3G361800, Sevir.3G365800, Sevir.3G367800, Sevir.3G372200, Sevir.3G373300, Sevir.3G379600, Sevir.3G382200, Sevir.3G386500, Sevir.3G387900, Sevir.3G389600, Sevir.3G390200, Sevir.3G392600, Sevir.3G395400, Sevir.3G395700, Sevir.3G398500, Sevir.3G402500, Sevir.3G402600, Sevir.3G403900, Sevir.3G405300, Sevir.3G407400, Sevir.3G408900, Sevir.3G410100, Sevir.3G411400, Sevir.3G412200, Sevir.3G417400,
Sevir.3G423700, Sevir.3G424700, Sevir.4G017900, Sevir.4G024000, Sevir.4G025100, Sevir.4G027300, Sevir.4G029600, Sevir.4G030000, Sevir.4G030100, Sevir.4G041700, Sevir.4G045900, Sevir.4G051500, Sevir.4G052700, Sevir.4G054800, Sevir.4G061500, Sevir.4G065400, Sevir.4G073800, Sevir.4G077600, Sevir.4G081500, Sevir.4G082300, Sevir.4G087100, Sevir.4G088500, Sevir.4G093400, Sevir.4G095800, Sevir.4G101200,
Sevir.4G107400, Sevir.4G125100, Sevir.4G134600, Sevir.4G135300, Sevir.4G143400, Sevir.4G146500, Sevir.4G147500, Sevir.4G150500, Sevir.4G151000, Sevir.4G155800, Sevir.4G157800, Sevir.4G170700, Sevir.4G174400, Sevir.4G174500, Sevir.4G175200, Sevir.4G190500, Sevir.4G193000, Sevir.4G202900, Sevir.4G207200, Sevir.4G207800, Sevir.4G211000, Sevir.4G214400, Sevir.4G218000, Sevir.4G219800, Sevir.4G227000,
Sevir.4G230300, Sevir.4G231300, Sevir.4G236100, Sevir.4G245600, Sevir.4G255500, Sevir.4G256200, Sevir.4G257300, Sevir.4G259300, Sevir.4G259400, Sevir.4G262000, Sevir.4G267600, Sevir.4G271800, Sevir.4G279300, Sevir.4G291900, Sevir.4G292300, Sevir.4G294900, Sevir.5G008500, Sevir.5G010000, Sevir.5G019800, Sevir.5G020000, Sevir.5G022200, Sevir.5G029800, Sevir.5G030900, Sevir.5G036100, Sevir.5G045900,
Sevir.5G054400, Sevir.5G055400, Sevir.5G056500, Sevir.5G065600, Sevir.5G067000, Sevir.5G067600, Sevir.5G069500, Sevir.5G071900, Sevir.5G074400, Sevir.5G075800, Sevir.5G081600, Sevir.5G086700, Sevir.5G116800, Sevir.5G118300, Sevir.5G127800, Sevir.5G143000, Sevir.5G143200, Sevir.5G156400, Sevir.5G160400, Sevir.5G162800, Sevir.5G166200, Sevir.5G167900, Sevir.5G184700, Sevir.5G188400, Sevir.5G190400,
Sevir.5G197600, Sevir.5G198700, Sevir.5G203500, Sevir.5G205800, Sevir.5G209500, Sevir.5G228800, Sevir.5G232200, Sevir.5G236200, Sevir.5G236800, Sevir.5G240700, Sevir.5G243900, Sevir.5G252200, Sevir.5G254000, Sevir.5G259200, Sevir.5G260600, Sevir.5G261000, Sevir.5G265100, Sevir.5G265600, Sevir.5G271400, Sevir.5G275000, Sevir.5G275100, Sevir.5G291700, Sevir.5G306300, Sevir.5G308400, Sevir.5G310600,
Sevir.5G319400, Sevir.5G321400, Sevir.5G324900, Sevir.5G330900, Sevir.5G340200, Sevir.5G353000, Sevir.5G357600, Sevir.5G362000, Sevir.5G368000, Sevir.5G368600, Sevir.5G385400, Sevir.5G387400, Sevir.5G390400, Sevir.5G405400, Sevir.5G405700, Sevir.5G421700, Sevir.5G442500, Sevir.5G442900, Sevir.5G443900, Sevir.5G448600, Sevir.5G453700, Sevir.5G470800, Sevir.6G009500, Sevir.6G012700, Sevir.6G033000,
Sevir.6G038400, Sevir.6G041600, Sevir.6G046600, Sevir.6G048500, Sevir.6G056100, Sevir.6G064200, Sevir.6G074400, Sevir.6G076400, Sevir.6G082000, Sevir.6G082100, Sevir.6G085500, Sevir.6G089300, Sevir.6G097200, Sevir.6G116900, Sevir.6G117300, Sevir.6G119500, Sevir.6G119900, Sevir.6G121300, Sevir.6G125700, Sevir.6G143100, Sevir.6G155000, Sevir.6G164700, Sevir.6G171000, Sevir.6G189000, Sevir.6G189700,
Sevir.6G194600, Sevir.6G197800, Sevir.6G200000, Sevir.6G207000, Sevir.6G214500, Sevir.6G218000, Sevir.6G234000, Sevir.6G256400, Sevir.6G260400, Sevir.6G260500, Sevir.7G006100, Sevir.7G010500, Sevir.7G011500, Sevir.7G016100, Sevir.7G021700, Sevir.7G024900, Sevir.7G034500, Sevir.7G034600, Sevir.7G042800, Sevir.7G044300, Sevir.7G044900, Sevir.7G064500, Sevir.7G067100, Sevir.7G073600, Sevir.7G076000,
Sevir.7G085300, Sevir.7G087200, Sevir.7G094900, Sevir.7G095000, Sevir.7G111900, Sevir.7G119500, Sevir.7G120100, Sevir.7G128700, Sevir.7G136700, Sevir.7G147500, Sevir.7G148900, Sevir.7G149400, Sevir.7G149800, Sevir.7G150200, Sevir.7G154900, Sevir.7G165500, Sevir.7G168000, Sevir.7G174300, Sevir.7G181800, Sevir.7G181900, Sevir.7G182300, Sevir.7G193500, Sevir.7G194200, Sevir.7G194600, Sevir.7G208000,
Sevir.7G216500, Sevir.7G219500, Sevir.7G225600, Sevir.7G225700, Sevir.7G227200, Sevir.7G237000, Sevir.7G248700, Sevir.7G254700, Sevir.7G269600, Sevir.7G275000, Sevir.7G280000, Sevir.7G288100, Sevir.7G289000, Sevir.7G296200, Sevir.7G303200, Sevir.7G304900, Sevir.7G314900, Sevir.7G316900, Sevir.7G319900, Sevir.7G320000, Sevir.7G322900, Sevir.7G325500, Sevir.7G334200, Sevir.8G003100, Sevir.8G026400,
Sevir.8G030000, Sevir.8G034700, Sevir.8G035800, Sevir.8G036300, Sevir.8G058400, Sevir.8G063000, Sevir.8G067500, Sevir.8G079700, Sevir.8G092200, Sevir.8G092300, Sevir.8G093100, Sevir.8G095200, Sevir.8G097800, Sevir.8G102200, Sevir.8G103400, Sevir.8G104700, Sevir.8G106000, Sevir.8G106100, Sevir.8G106900, Sevir.8G108800, Sevir.8G111200, Sevir.8G126400, Sevir.8G144600, Sevir.8G147000, Sevir.8G156800,
Sevir.8G159600, Sevir.8G163900, Sevir.8G164000, Sevir.8G170900, Sevir.8G180100, Sevir.8G182100, Sevir.8G182300, Sevir.8G185100, Sevir.8G193300, Sevir.8G199100, Sevir.8G199500, Sevir.8G205000, Sevir.8G206700, Sevir.8G227100, Sevir.8G227400, Sevir.8G229500, Sevir.8G233000, Sevir.8G237700, Sevir.8G239400, Sevir.8G245600, Sevir.8G245900, Sevir.8G248700, Sevir.8G257300, Sevir.8G261600, Sevir.9G002700,
Sevir.9G005900, Sevir.9G011000, Sevir.9G015900, Sevir.9G019800, Sevir.9G020200, Sevir.9G029700, Sevir.9G033000, Sevir.9G033700, Sevir.9G037600, Sevir.9G046900, Sevir.9G057600, Sevir.9G063100, Sevir.9G064000, Sevir.9G068600, Sevir.9G074100, Sevir.9G077300, Sevir.9G093900, Sevir.9G104400, Sevir.9G109900, Sevir.9G110800, Sevir.9G114500, Sevir.9G122800, Sevir.9G123200, Sevir.9G130500, Sevir.9G131900,
Sevir.9G135700, Sevir.9G138700, Sevir.9G139200, Sevir.9G140900, Sevir.9G142700, Sevir.9G147200, Sevir.9G154000, Sevir.9G155700, Sevir.9G165000, Sevir.9G170300, Sevir.9G192700, Sevir.9G199700, Sevir.9G207000, Sevir.9G215100, Sevir.9G219700, Sevir.9G222300, Sevir.9G227200, Sevir.9G232200, Sevir.9G237100, Sevir.9G245800, Sevir.9G246200, Sevir.9G252200, Sevir.9G253600, Sevir.9G256800, Sevir.9G262700,
Sevir.9G266600, Sevir.9G266900, Sevir.9G267400, Sevir.9G271700, Sevir.9G272400, Sevir.9G276000, Sevir.9G277000, Sevir.9G278300, Sevir.9G279000, Sevir.9G280200, Sevir.9G283500, Sevir.9G294400, Sevir.9G295200, Sevir.9G297900, Sevir.9G305200, Sevir.9G310300, Sevir.9G313800, Sevir.9G323900, Sevir.9G327600, Sevir.9G336000, Sevir.9G337700, Sevir.9G341400, Sevir.9G343700, Sevir.9G347000, Sevir.9G348700,
Sevir.9G353300, Sevir.9G365400, Sevir.9G375800, Sevir.9G379800, Sevir.9G380300, Sevir.9G392800, Sevir.9G399300, Sevir.9G402200, Sevir.9G412400, Sevir.9G416700, Sevir.9G418300, Sevir.9G418900, Sevir.9G420400, Sevir.9G433200, Sevir.9G436400, Sevir.9G436500, Sevir.9G440300, Sevir.9G440500, Sevir.9G451800, Sevir.9G458300, Sevir.9G459000, Sevir.9G471300, Sevir.9G476500, Sevir.9G481500, Sevir.9G490700,
Sevir.9G492700, Sevir.9G494800, Sevir.9G508500, Sevir.9G515200, Sevir.9G522000, Sevir.9G528700, Sevir.9G529800, Sevir.9G539500, Sevir.9G544600, Sevir.9G554100, Sevir.9G561300, Sevir.J000300, Sevir.J001400, Sevir.J001600

Regulon: Sevir.1G095700 targets
